AGORA2 Slackia piriformis YIT 12062: Histidine metabolism
Organism: Slackia piriformis YIT 12062
13 reactions and 14 genes.

1. ATP phosphoribosyltransferase (ATPPRT), EC 2.4.2.17
   ATP + 5-Phospho-alpha-D-ribose 1-diphosphate → Diphosphate + 1-(5-Phosphoribosyl)-ATP  (cytosol)
   Genes: 742818.3.486_1.peg

2. phosphoribosyl-ATP pyrophosphatase (PRATPP), EC 3.6.1.31
   Water + 1-(5-Phosphoribosyl)-ATP → proton + Diphosphate + 1-(5-Phosphoribosyl)-AMP  (cytosol)
   Genes: 742818.3.494_4.peg

3. phosphoribosyl-AMP cyclohydrolase (PRAMPC), EC 3.5.4.19
   Water + 1-(5-Phosphoribosyl)-AMP → 1-(5-Phosphoribosyl)-5-[(5-phosphoribosylamino)methylideneamino]imidazole-4-carboxamide  (cytosol)
   Genes: 742818.3.493_5.peg

4. 1-(5-phosphoribosyl)-5-[(5-phosphoribosylamino)methylideneamino)imidazole-4-carboxamide isomerase (PRMICI), EC 5.3.1.16
   1-(5-Phosphoribosyl)-5-[(5-phosphoribosylamino)methylideneamino]imidazole-4-carboxamide ⇌ 5-[(5-phospho-1-deoxyribulos-1-ylamino)methylideneamino]-1-(5-phosphoribosyl)imidazole-4-carboxamide  (cytosol)
   Genes: 742818.3.491_6.peg

5. Imidazole-glycerol-3-phosphate synthase (IG3PS), EC 2.4.2.-
   L-glutamine + 5-[(5-phospho-1-deoxyribulos-1-ylamino)methylideneamino]-1-(5-phosphoribosyl)imidazole-4-carboxamide → 5-Amino-1-(5-Phospho-D-ribosyl)imidazole-4-carboxamide + D-erythro-1-(Imidazol-4-yl)glycerol 3-phosphate + L-glutamate + proton  (cytosol)
   Genes: 742818.3.490_7.peg

6. imidazoleglycerol-phosphate dehydratase (IGPDH), EC 4.2.1.19
   D-erythro-1-(Imidazol-4-yl)glycerol 3-phosphate → Water + 3-(Imidazol-4-yl)-2-oxopropyl phosphate  (cytosol)
   Genes: 742818.3.489_8.peg

7. Histidinol-phosphate aminotransferase (EC 2.6.1.9) (HSTPTr)
   2-Oxoglutarate + L-Histidinol phosphate ⇌ L-glutamate + 3-(Imidazol-4-yl)-2-oxopropyl phosphate  (cytosol)
   Genes: 742818.3.281_9.peg or 742818.3.488_9.peg

8. formimidoylglutamase (FGLU), EC 3.5.3.8
   N-Formimidoyl-L-glutamate + Water + proton → Formamide + L-glutamate  (cytosol)
   Genes: g.27488.CDS.792

9. histidinol-phosphatase (HISTP), EC 3.1.3.15
   Water + L-Histidinol phosphate → L-Histidinol + hydrogenphosphate  (cytosol)
   Genes: 742818.3.495_11.peg or 742818.3.735_11.peg

10. histidinol dehydrogenase (HISTD), EC 1.1.1.23
   Water + L-Histidinol + 2 Nicotinamide adenine dinucleotide → 3 proton + L-histidine + 2 Nicotinamide adenine dinucleotide - reduced  (cytosol)
   Genes: 742818.3.487_15.peg

11. L-histidinol:NAD+ oxidoreductase (HISTDOX)
   L-Histidinol + Nicotinamide adenine dinucleotide ⇌ proton + L-Histidinal + Nicotinamide adenine dinucleotide - reduced  (cytosol)
   Genes: g.27488.CDS.139 or g.27488.CDS.139

12. L-histidinal:NAD+ oxidoreductase (HISTLOX)
   Water + L-Histidinal + Nicotinamide adenine dinucleotide → 2 proton + L-histidine + Nicotinamide adenine dinucleotide - reduced  (cytosol)
   Genes: g.27488.CDS.139 or g.27488.CDS.139

13. Imidazole Acetaldeyde Dehydrogenase (IMACTD), EC 1.2.1.3
   Water + imidazole-4-acetaldehyde + Nicotinamide adenine dinucleotide → 2 proton + imidazol-4-ylacetate + Nicotinamide adenine dinucleotide - reduced  (cytosol)
   Genes: g.27488.CDS.205

Genes: 742818.3.486_1.peg, g.27488.CDS.792, 742818.3.487_15.peg, g.27488.CDS.139, 742818.3.495_11.peg, 742818.3.735_11.peg, 742818.3.281_9.peg, 742818.3.488_9.peg, 742818.3.490_7.peg, 742818.3.489_8.peg, g.27488.CDS.205, 742818.3.493_5.peg, 742818.3.494_4.peg, 742818.3.491_6.peg